Pyruvate fermentation to lactate in Ibidorhyncha struthersii

Class: Fermentation. Proteins placed by automatic annotation (unreviewed entries).

Sub-pathway: (S)-lactate from pyruvate
Step 1 of 1: L-lactate dehydrogenase (EC 1.1.1.27). Genes: Ldha (IBISTR_R11938, A0A7K7TS63), Ldhb (IBISTR_R03041, A0A7K7TVS8)
  (S)-lactate + NAD(+) = pyruvate + NADH + H(+) [RHEA:23444]
